Organism: Oryza barthii
Source: ObarthiiCyc enzyme list, placed on PMN pathways by enzyme name (computationally predicted pathway/genome database)

Steps:
1. indole-3-acetyl-L-leucine + H2O => (indol-3-yl)acetate + L-leucine (EC 3.5.1)
   enzyme: indole-3-acetyl-L-leucine hydrolase, encoded by OBART03G40150, OBART07G08900, OBART07G08910
2. indole-3-acetyl-L-alanine + H2O => (indol-3-yl)acetate + L-alanine (EC 3.5.1)
   enzyme: indole-3-acetyl-L-alanine hydrolase, encoded by OBART06G25550

Genes (4): OBART03G40150, OBART07G08900, OBART07G08910, OBART06G25550

The pathway described above is: indole-3-acetate activation I

Identifier: PWY-1822
Synonyms: IAA biosynthesis from amide-conjugates; IAA biosynthesis from conjugates; IAA deconjugation; indole-3-acetic acid biosynthesis from conjugates; indole-3-acetic acid biosynthesis from amide-conjugates; IAA activation I
Pathway class: Metabolite Activation
Evidence in the reference record: experimental
References: PMID 7792599, 10072397

Summary (from the reference record of this pathway):
In addition to de novo synthesis, IAA could be released from its conjugates. In Arabidopsis, the naturally occurring IAA amide conjugates, IAA-leu and IAA-ala have been reported hydrolyzed to release free IAA.
